Riboflavin biosynthesis in Halorubrum xinjiangense

Class: Cofactor biosynthesis. Proteins placed by automatic annotation (unreviewed entries).

Sub-pathway: 2-hydroxy-3-oxobutyl phosphate from D-ribulose 5-phosphate
Step 1 of 1: 3,4-dihydroxy-2-butanone-4-phosphate synthase (EC 4.1.99.12). Genes: SAMN04488067_12315 (A0A1G7SPC4)
  D-ribulose 5-phosphate = (2S)-2-hydroxy-3-oxobutyl phosphate + formate + H(+) [RHEA:18457]

Sub-pathway: riboflavin from 2-hydroxy-3-oxobutyl phosphate and 5-amino-6-(D-ribitylamino)uracil
Step 1 of 2: 6,7-dimethyl-8-ribityllumazine synthase (EC 2.5.1.78). Genes: ribH (SAMN04488067_11264, A0A1G7QMQ2)
  (2S)-2-hydroxy-3-oxobutyl phosphate + 5-amino-6-(D-ribitylamino)uracil = 6,7-dimethyl-8-(1-D-ribityl)lumazine + phosphate + 2 H2O + H(+) [RHEA:26152]

Not placed at a step:
Member: 2,5-diamino-6-(ribosylamino)-4(3H)-pyrimidinone 5'-phosphate reductase (EC 1.1.1.302). Genes: SAMN04488067_101255 (A0A1G7H8D0)
  2,5-diamino-6-(1-D-ribitylamino)pyrimidin-4(3H)-one 5'-phosphate + NADP(+) = 2,5-diamino-6-(1-D-ribosylamino)pyrimidin-4(3H)-one 5'-phosphate + NADPH + H(+) [RHEA:27278]
  2,5-diamino-6-(1-D-ribitylamino)pyrimidin-4(3H)-one 5'-phosphate + NAD(+) = 2,5-diamino-6-(1-D-ribosylamino)pyrimidin-4(3H)-one 5'-phosphate + NADH + H(+) [RHEA:27274]
